# Lysosome - Intrasporangium calvum
KEGG pathway ica04142
Organism: Intrasporangium calvum (Prokaryotes > Bacteria > Actinomycetota > Intrasporangium)
Genes are placed on KEGG's reference pathway by orthology. The organism may not use every step.
Only part of this genome's gene assignments is listed here.
Class: Cellular Processes > Transport and catabolism

Lysosomes are membrane-delimited organelles in animal cells serving as the cell's main digestive compartment to which all sorts of macromolecules are delivered for degradation. They contain more than 40 hydrolases in an acidic environment (pH of about 5). After synthesis in the ER, lysosomal enzymes are decorated with mannose-6-phosphate residues, which are recognized by mannose-6-phosphate receptors in the trans-Golgi network. They are packaged into clathrin-coated vesicles and are transported to late endosomes. Substances for digestion are acquired by the lysosomes via a series of processes including endocytosis, phagocytosis, and autophagy.

Genes:
* Intca_0420: coagulation factor 5/8 type domain protein [K01186; EC 3.2.1.18]
* Intca_2881: metallophosphoesterase [K14379; EC 3.1.3.2]
